MapMan bin: Lipid metabolism > glycerolipid biosynthesis > diacylglycerol > phosphatidate phosphatase (LPP-alpha)
Species: Vanilla planifolia
Database: MapMan bin assignment (PLAZA 5.0)
Identifier: 5.2.2.1
Parent bin: Lipid metabolism > glycerolipid biosynthesis > diacylglycerol

Genes assigned to this bin (2):
- HPP92_008044
- HPP92_024320
